Organism: Bradyrhizobium sacchari. Proteins placed by automatic annotation (unreviewed entries).

Sub-pathway: L-tryptophan from chorismate
Step 1 of 5: anthranilate synthase (EC 4.1.3.27). Genes: FBZ95_10818 (A0A560JNZ2)
  chorismate + L-glutamine = anthranilate + pyruvate + L-glutamate + H(+) [RHEA:21732]
Step 2 of 5: anthranilate phosphoribosyltransferase (EC 2.4.2.18). Genes: trpD (FBZ95_11349, A0A560JA97), trpD (FBZ95_103951, A0A560K7X9)
  N-(5-phospho-beta-D-ribosyl)anthranilate + diphosphate = 5-phospho-alpha-D-ribose 1-diphosphate + anthranilate [RHEA:11768]
Step 3 of 5: phosphoribosylanthranilate isomerase (EC 5.3.1.24). Genes: trpF (FBZ95_102799, A0A560KED4)
  N-(5-phospho-beta-D-ribosyl)anthranilate = 1-(2-carboxyphenylamino)-1-deoxy-D-ribulose 5-phosphate [RHEA:21540]
Step 4 of 5: indole-3-glycerol-phosphate synthase (EC 4.1.1.48). Genes: trpC (FBZ95_103950, A0A560K6X1)
  1-(2-carboxyphenylamino)-1-deoxy-D-ribulose 5-phosphate + H(+) = (1S,2R)-1-C-(indol-3-yl)glycerol 3-phosphate + CO2 + H2O [RHEA:23476]
Step 5 of 5: tryptophan synthase (EC 4.2.1.20). Genes: trpA (FBZ95_102797, A0A560KE05), trpB (FBZ95_102798, A0A560KEG3)
  (1S,2R)-1-C-(indol-3-yl)glycerol 3-phosphate + L-serine = D-glyceraldehyde 3-phosphate + L-tryptophan + H2O [RHEA:10532]

Pathway: L-tryptophan biosynthesis (amino-acid biosynthesis) in Bradyrhizobium sacchari.
